Organism: Sinosuthora webbiana. Proteins placed by automatic annotation (unreviewed entries).

Sub-pathway: kynurenate from L-kynurenine
Step 1 of 2: kynurenine--oxoglutarate transaminase (EC 2.6.1.7); cysteine-S-conjugate beta-lyase (EC 4.4.1.13); kynurenine--glyoxylate transaminase (EC 2.6.1.63). Genes: Kyat3 (SINWEB_R09480, A0A7K4U6M6)
  L-kynurenine + 2-oxoglutarate = kynurenate + L-glutamate + H2O [RHEA:65560]
  an S-substituted L-cysteine + H2O = a thiol + pyruvate + NH4(+) [RHEA:18121]
  L-kynurenine + glyoxylate = kynurenate + glycine + H2O [RHEA:65896]
  3-hydroxy-L-kynurenine + glyoxylate = xanthurenate + glycine + H2O [RHEA:65900]

Pathway: L-kynurenine degradation (amino-acid degradation) in Sinosuthora webbiana.
